Pathway: Biosynthesis of siderophore group nonribosomal peptides - Leifsonia sp. PS1209
KEGG pathway leif01053
Organism: Leifsonia sp. PS1209 (Prokaryotes > Bacteria > Actinomycetota > Leifsonia)
Derived from the reference map by orthology, which does not show that the pathway is active here.
Only part of this genome's gene assignments is listed here.
Class: Metabolism > Metabolism of terpenoids and polyketides

Reactions
- Chorismate <=> Isochorismate (R01717, EC 5.4.4.2). Catalysed by menaquinone-specific isochorismate synthase: HF024_02875.
